EMBL GEMs Psychroflexus tropicus DSM 15496: Alanine and Aspartate Metabolism
Organism: Psychroflexus tropicus DSM 15496
6 reactions and 7 genes.
The model file names no subsystems; reactions are grouped by the subsystem or pathway that their identifiers have in BiGG, VMH, KEGG or MetaCyc, so a group may be only a fragment of its pathway.

- L-Alanine <=> D-Alanine in the cytosol. Alanine racemase (EC 5.1.1.1), encoded by WP_019037474.1.
- 2-Oxoglutarate + L-Alanine <=> L-Glutamate + Pyruvate in the cytosol. L-alanine transaminase (EC 2.6.1.2), encoded by WP_019037091.1 or WP_019038196.1.
- 2-Oxoglutarate + L-Aspartate <=> L-Glutamate + Oxaloacetate in the cytosol. Aspartate transaminase (EC 2.6.1.1), encoded by WP_019037091.1 or WP_019037921.1 or WP_019038196.1.
- L-Asparagine + H2O => L-Aspartate + Ammonium in the periplasm. L-asparaginase (EC 3.5.1.38), encoded by WP_019037791.1.
- L-Asparagine + H2O => L-Aspartate + Ammonium in the cytosol. L-asparaginase (EC 3.5.1.38), encoded by WP_019037024.1 or WP_019037791.1.
- L-Aspartate + ATP + L-Glutamine + H2O => AMP + L-Asparagine + L-Glutamate + H+ + Diphosphate in the cytosol. Asparagine synthase (glutamine-hydrolysing) (EC 6.3.5.4), encoded by WP_019038457.1.